5-phospho-alpha-D-ribose 1-diphosphate biosynthesis in Flammeovirga agarivorans

Class: Metabolic intermediate biosynthesis. Proteins placed by automatic annotation (unreviewed entries).

Member: phosphopentomutase (EC 5.4.2.7). Genes: deoB (HGP29_15065, A0A7X8XWR5)
  2-deoxy-alpha-D-ribose 1-phosphate = 2-deoxy-D-ribose 5-phosphate [RHEA:27658]
  alpha-D-ribose 1-phosphate = D-ribose 5-phosphate [RHEA:18793]
